Organism: Quercus lobata
Source: MapMan bin assignment (PLAZA 5.0)

Elicitor peptide precursor (2):
LOC115993725, LOC115978031

Pep-elicitor peptide receptor kinase (1):
PEPR1

MapMan bin: External stimuli response > damage
Identifier: 26.8
Parent bin: External stimuli response
Child terms with annotated genes: External stimuli response > damage > elicitor peptide precursor (proPEP) (2); External stimuli response > damage > Pep-elicitor peptide receptor kinase (PEPR) (1)
